Organism: Zea mays
Source: PlantRegMap
Method: promoter scan with the factor's binding motif, no further support

Genes with the motif in their promoter (275):
AC185276.2_FG004, AC186606.4_FG003, AC187072.4_FG002, AC187082.3_FG003, AC187086.3_FG004, AC192240.3_FG005, AC193767.3_FG003, AC195378.3_FG001, AC196412.3_FG001, AC196779.3_FG003, AC196984.3_FG001, AC197575.3_FG008, AC202384.4_FG009, AC203966.5_FG002, AC203966.5_FG003, AC205376.4_FG008, AC205562.3_FG002, AC208644.2_FG005, AC208702.3_FG007, AC209768.3_FG005, AC212835.3_FG008, AC213350.3_FG005, AC214635.3_FG006, AC215309.3_FG001, AC233955.1_FG008,
GRMZM2G001247, GRMZM2G001627, GRMZM2G001631, GRMZM2G001663, GRMZM2G004215, GRMZM2G004880, GRMZM2G005308, GRMZM2G005955, GRMZM2G008216, GRMZM2G010936, GRMZM2G014005, GRMZM2G014091, GRMZM2G014193, GRMZM2G015232, GRMZM2G016564, GRMZM2G017831, GRMZM2G018974, GRMZM2G019246, GRMZM2G023952, GRMZM2G024354, GRMZM2G024448, GRMZM2G025718, GRMZM2G026322, GRMZM2G026926, GRMZM2G029833,
GRMZM2G031210, GRMZM2G031528, GRMZM2G032214, GRMZM2G035298, GRMZM2G036217, GRMZM2G036708, GRMZM2G037867, GRMZM2G038722, GRMZM2G039665, GRMZM2G040467, GRMZM2G044092, GRMZM2G044281, GRMZM2G044569, GRMZM2G044659, GRMZM2G044867, GRMZM2G045610, GRMZM2G045944, GRMZM2G050765, GRMZM2G051103, GRMZM2G056103, GRMZM2G056350, GRMZM2G056977, GRMZM2G057608, GRMZM2G058525, GRMZM2G060400,
GRMZM2G061127, GRMZM2G061305, GRMZM2G063279, GRMZM2G064008, GRMZM2G066373, GRMZM2G066870, GRMZM2G068350, GRMZM2G068471, GRMZM2G069518, GRMZM2G069528, GRMZM2G070079, GRMZM2G070591, GRMZM2G070978, GRMZM2G071307, GRMZM2G072071, GRMZM2G072513, GRMZM2G073661, GRMZM2G075828, GRMZM2G076484, GRMZM2G077040, GRMZM2G077780, GRMZM2G078022, GRMZM2G078389, GRMZM2G080567, GRMZM2G081614,
GRMZM2G082745, GRMZM2G084521, GRMZM2G085199, GRMZM2G086285, GRMZM2G087787, GRMZM2G087944, GRMZM2G089092, GRMZM2G090669, GRMZM2G091435, GRMZM2G092666, GRMZM2G093246, GRMZM2G093479, GRMZM2G096422, GRMZM2G098744, GRMZM2G099052, GRMZM2G099467, GRMZM2G102056, GRMZM2G102458, GRMZM2G103055, GRMZM2G104581, GRMZM2G107003, GRMZM2G108463, GRMZM2G108716, GRMZM2G109627, GRMZM2G109830,
GRMZM2G110168, GRMZM2G113506, GRMZM2G115013, GRMZM2G117028, GRMZM2G117228, GRMZM2G117405, GRMZM2G118485, GRMZM2G122869, GRMZM2G124042, GRMZM2G129675, GRMZM2G130389, GRMZM2G133028, GRMZM2G134671, GRMZM2G135904, GRMZM2G137959, GRMZM2G142820, GRMZM2G143253, GRMZM2G143443, GRMZM2G143625, GRMZM2G144420, GRMZM2G146161, GRMZM2G146280, GRMZM2G146422, GRMZM2G148057, GRMZM2G148499,
GRMZM2G148831, GRMZM2G149281, GRMZM2G149800, GRMZM2G150179, GRMZM2G152775, GRMZM2G154463, GRMZM2G154665, GRMZM2G156004, GRMZM2G159166, GRMZM2G159777, GRMZM2G161731, GRMZM2G161750, GRMZM2G161761, GRMZM2G163751, GRMZM2G165198, GRMZM2G165387, GRMZM2G165734, GRMZM2G166994, GRMZM2G167520, GRMZM2G167999, GRMZM2G171060, GRMZM2G171484, GRMZM2G172427, GRMZM2G172734, GRMZM2G174343,
GRMZM2G177005, GRMZM2G178074, GRMZM2G179758, GRMZM2G180650, GRMZM2G303509, GRMZM2G311898, GRMZM2G313703, GRMZM2G318180, GRMZM2G321076, GRMZM2G322748, GRMZM2G329047, GRMZM2G331638, GRMZM2G337139, GRMZM2G339540, GRMZM2G340177, GRMZM2G348563, GRMZM2G350177, GRMZM2G350918, GRMZM2G354123, GRMZM2G358051, GRMZM2G360529, GRMZM2G360794, GRMZM2G361475, GRMZM2G362785, GRMZM2G365160,
GRMZM2G365319, GRMZM2G365736, GRMZM2G366301, GRMZM2G368993, GRMZM2G369216, GRMZM2G372156, GRMZM2G375015, GRMZM2G375197, GRMZM2G379929, GRMZM2G383140, GRMZM2G385507, GRMZM2G388420, GRMZM2G389175, GRMZM2G390124, GRMZM2G395392, GRMZM2G396550, GRMZM2G404188, GRMZM2G406108, GRMZM2G416817, GRMZM2G420469, GRMZM2G421509, GRMZM2G425719, GRMZM2G429035, GRMZM2G432291, GRMZM2G432525,
GRMZM2G436226, GRMZM2G436295, GRMZM2G436511, GRMZM2G439596, GRMZM2G442244, GRMZM2G449817, GRMZM2G460958, GRMZM2G461139, GRMZM2G465771, GRMZM2G465987, GRMZM2G474575, GRMZM2G480777, GRMZM2G510387, GRMZM2G542990, GRMZM2G581728, GRMZM2G701177, GRMZM2G701389, GRMZM2G701900, GRMZM2G702599, GRMZM2G702948, GRMZM2G703879, GRMZM5G800391, GRMZM5G801307, GRMZM5G805105, GRMZM5G811948,
GRMZM5G813363, GRMZM5G815531, GRMZM5G816356, GRMZM5G825909, GRMZM5G828284, GRMZM5G829396, GRMZM5G843537, GRMZM5G848205, GRMZM5G853301, GRMZM5G856738, GRMZM5G864363, GRMZM5G866271, GRMZM5G866843, GRMZM5G869311, GRMZM5G871457, GRMZM5G873546, GRMZM5G880410, GRMZM5G893761, GRMZM5G894292, GRMZM5G895573, GRMZM5G899708, MIR169h, MIR399d, MIR399i, pht1

Regulon: GRMZM2G087741 targets
Family: TALE
